Organism: Allium sativum
Source: MapMan bin assignment (PLAZA 5.0)

Cryptochrome-mediated photoperception (24):
Asa0G02819, Asa0G03895, Asa0G05549, Asa1G02148, Asa2G06989, Asa3G02336, Asa4G05271, Asa4G05704, Asa5G00324, Asa5G01595, Asa6G00406, Asa6G01482, Asa6G03072, Asa6G05661, Asa6G05711, Asa6G05961, Asa6G07196, Asa7G02765, Asa7G03567, Asa7G05527, Asa8G02591, Asa8G04220, Asa8G05118, Asa8G05377

Phototropin-mediated photoperception (6):
Asa0G00006, Asa2G03625, Asa4G00608, Asa5G05730, Asa7G06779, Asa8G00442

Zeitlupe-mediated photoperception (3):
Asa5G04671, Asa3G02483, Asa2G00085

MapMan bin: External stimuli response > light > UV-A/blue light
Identifier: 26.1.2
Parent bin: External stimuli response > light
Child terms with annotated genes: External stimuli response > light > UV-A/blue light > cryptochrome-mediated photoperception (24); External stimuli response > light > UV-A/blue light > phototropin-mediated photoperception (6); External stimuli response > light > UV-A/blue light > zeitlupe-mediated photoperception (3)
